Organism: Thermococcus sibiricus MM 739. Proteins placed by automatic annotation (unreviewed entries).

Sub-pathway: CoA from (R)-pantothenate
Step 3 of 5: phosphopantothenoylcysteine decarboxylase (EC 4.1.1.36); phosphopantothenate--cysteine ligase (CTP) (EC 6.3.2.5). Genes: coaBC (TSIB_0486, C6A1Q7)
  N-[(R)-4-phosphopantothenoyl]-L-cysteine + H(+) = (R)-4'-phosphopantetheine + CO2 [RHEA:16793]
  (R)-4'-phosphopantothenate + L-cysteine + CTP = N-[(R)-4-phosphopantothenoyl]-L-cysteine + CMP + diphosphate + H(+) [RHEA:19397]
Step 4 of 5: pantetheine-phosphate adenylyltransferase (EC 2.7.7.3). Genes: coaD (TSIB_1836, C6A5J2)
  (R)-4'-phosphopantetheine + ATP + H(+) = 3'-dephospho-CoA + diphosphate [RHEA:19801]

Not placed at a step:
Member: 3-methyl-2-oxobutanoate hydroxymethyltransferase (EC 2.1.2.11). Genes: panB (TSIB_1556, C6A4R2)
  (6R)-5,10-methylene-5,6,7,8-tetrahydrofolate + 3-methyl-2-oxobutanoate + H2O = 2-dehydropantoate + (6S)-5,6,7,8-tetrahydrofolate [RHEA:11824]
Member: aspartate 1-decarboxylase (EC 4.1.1.11). Genes: mfnA (TSIB_0460, C6A1N1)
  L-aspartate + H(+) = beta-alanine + CO2 [RHEA:19497]
Member: 4-phosphopantoate--beta-alanine ligase (EC 6.3.2.36). Genes: TSIB_0551 (C6A1X1)
  (R)-4-phosphopantoate + beta-alanine + ATP = (R)-4'-phosphopantothenate + AMP + diphosphate + H(+) [RHEA:27930]
Member: pantoate kinase (EC 2.7.1.169). Genes: TSIB_0883 (C6A2U7)
  (R)-pantoate + ATP = (R)-4-phosphopantoate + ADP + H(+) [RHEA:28246]
Member: GTP-dependent dephospho-CoA kinase (EC 2.7.1.237). Genes: TSIB_0028 (C6A0F4)
  3'-dephospho-CoA + GTP = GDP + CoA + H(+) [RHEA:61156]
Member: 2-dehydropantoate 2-reductase (EC 1.1.1.169). Genes: TSIB_1019 (C6A380)
  (R)-pantoate + NAD(+) = 2-dehydropantoate + NADH + H(+) [RHEA:61292]
  (R)-pantoate + NADP(+) = 2-dehydropantoate + NADPH + H(+) [RHEA:16233]

Pathway: coenzyme A biosynthesis (cofactor biosynthesis) in Thermococcus sibiricus MM 739.
